methylglyoxal degradation I

Organism: Mimulus guttatus
Source: MguttatusCyc enzyme list, placed on PMN pathways by enzyme name (computationally predicted pathway/genome database)

Reaction steps:
1. methylglyoxal + glutathione => (R)-S-lactoylglutathione (EC 4.4.1.5; GLYOXI-RXN)
   enzyme: glyoxalase I, encoded by Migut.D02265, Migut.K00514, Migut.K00982, Migut.B00781, Migut.M01328, Migut.N01804
   follows step 2
2. (R)-S-lactoylglutathione + H2O => H+ + glutathione + (R)-lactate (EC 3.1.2.6; GLYOXII-RXN)
   enzyme: Hydroxyacylglutathione hydrolase, encoded by Migut.G01317, Migut.F01225
3. a ubiquinone + (R)-lactate [in] => a ubiquinol + pyruvate [in] (EC 1.1.5.12; DLACTDEHYDROGFAD-RXN; location: inner membrane (sensu Gram-negative Bacteria))
   enzyme: D-lactate dehydrogenase (quionone), encoded by Migut.J00722

Genes (9): Migut.D02265, Migut.K00514, Migut.K00982, Migut.B00781, Migut.M01328, Migut.N01804, Migut.G01317, Migut.F01225, Migut.J00722

Identifier: PWY-5386
Pathway class: Methylglyoxal Detoxification
Linked pathways: pyruvate -> pyruvate decarboxylation to acetyl CoA; methylglyoxal -> L-threonine degradation III (to methylglyoxal)
Evidence in the reference record: experimental

Summary (from the reference record of this pathway):
General Information: The glyoxalase system consists of two enzymes, lactoylglutathione lyase (glyoxalase I, EC 4.4.1.5) and hydroxyacylglutathione hydrolase (glyoxalase II, EC 3.1.2.6) that act coordinately to convert a variety of α-keto aldehydes into hydroxyacids in the presence of glutathione. Glyoxalase I, a Zn(II) or Ni(II) metalloprotein, is capable of forming (2-hydroxyacyl)-glutathione from a variety of α-ketoaldehydes in the presence of glutathione. These glutathione thiolesters are then hydrolyzed by glyoxalase II to form free hydroxyacids and simultaneously regenerate glutathione. The glyoxalase system has been found in all organisms studied to date; however, its exact role in the cell has still not been clearly defined. Although glyoxalase I and II can utilize a number of 2-oxoaldehydes, the primary physiological substrate of the glyoxalase system appears to be methylglyoxal (MG), a cytotoxic compound formed primarily as a byproduct of carbohydrate and lipid metabolism [PMID 2021650, 7213621, 8805566]. MG is both mutagenic and cytotoxic: it reacts with DNA to form modified guanylate residues and interstrand crosslinks; MG also reacts with proteins to form glycosylamine derivatives of arginine and lysine and hemithioacetals with cysteines. Therefore it has been postulated that one of the main roles of the glyoxalase system is the glutathione-based detoxification of MG.
